Organism: Cenchrus purpureus
Source: MapMan bin assignment (PLAZA 5.0)

Genes assigned to this bin (2):
- GWHGAORA016083
- GWHGAORA059083

MapMan bin: DNA damage response > homologous recombination repair (HR) > Smc5-Smc6 complex > NSE2-SMC5-SMC6 subcomplex > component SMC6
Identifier: 14.3.6.1.2
Parent bin: DNA damage response > homologous recombination repair (HR) > Smc5-Smc6 complex > NSE2-SMC5-SMC6 subcomplex
